One subsystem of EMBL GEMs Mycobacterium fragae DSM 45731, a genome-scale metabolic model of Mycobacterium fragae DSM 45731: 5 reactions and 5 genes.
The model file names no subsystems; reactions are grouped by the subsystem or pathway that their identifiers have in BiGG, VMH, KEGG or MetaCyc, so a group may be only a fragment of its pathway.

reaction | equation | compartment | EC | gene rule | PMID
Acetyl CoA C acyltransferase  decanoyl CoA | Acetyl-CoA + Decanoyl CoA <=> 3-Oxododecanoyl-CoA + Coenzyme A | cytosol | 2.3.1.16 | WP_085193478.1 | -
Acetyl CoA C acyltransferase  dodecanoyl CoA | Acetyl-CoA + Dodecanoyl CoA n C120CoA <=> 3-Oxotetradecanoyl-CoA + Coenzyme A | cytosol | - | WP_085193478.1 | -
Acyl CoA dehydrogenase  2 methylbutnoyl CoA | O2 + 2 2-Methylbutanoyl-CoA => 2 H2O + 2 Trans-2-Methylbut-2-enoyl-CoA | cytosol | 1.3.99.2 | WP_085194245.1 or WP_085199516.1 | -
Acyl CoA dehydrogenase  decanoyl CoA | Nicotinamide adenine dinucleotide + Decanoyl CoA <=> Trans-Dec-2-enoyl-CoA + H+ + Nicotinamide adenine dinucleotide - reduced | cytosol | 1.1.1, 1.3.99.3 | WP_085198634.1 or WP_085199128.1 | -
Acyl CoA dehydrogenase  dodecanoyl CoA | Nicotinamide adenine dinucleotide + Dodecanoyl CoA n C120CoA <=> H+ + Nicotinamide adenine dinucleotide - reduced + Trans Dodec 2 enoyl CoA | cytosol | - | WP_085198634.1 or WP_085199128.1 | -

Subsystem: Lipids